1288410.14 (emmamglass/ProbioticsAndWomensHealth): Biosynthesis of unsaturated fatty acids
Organism: Pseudomonas guariconensis
3 reactions and 22 genes.
The model file names no subsystems; reactions are grouped by the subsystem or pathway that their identifiers have in BiGG, VMH, KEGG or MetaCyc, so a group may be only a fragment of its pathway.
Gene identifiers with a prefix, such as pen:PSEEN3728, appear to be sequence matches in KEGG and can belong to other species.

- (6Z,9Z,12Z,15Z,18Z,21Z)-3-Hydroxytetracosahexa-6,9,12,15,18,21- enoyl-CoA ⇌ (2E,6Z,9Z,12Z,15Z,18Z,21Z)-Tetracosahepta-2,6,9,12,15,18,21-enoyl- CoA + H2O in the cytosol. rxn07725 (EC 4.2.1.-), encoded by pen:PSEEN3728.
- (6Z,9Z,12Z,15Z,18Z)-3-Hydroxytetracosapenta-6,9,12,15,18-enoyl-CoA ⇌ (2E,6Z,9Z,12Z,15Z,18Z)-Tetracosahexa-2,6,9,12,15,18-enoyl-CoA + H2O in the cytosol. rxn07741 (EC 4.2.1.-), encoded by pen:PSEEN3728.
- 3-Oxostearoyl-CoA + NADPH + H+ ⇌ 3-Hydroxystearoyl-CoA + NADP in the cytosol. rxn07573 (EC 1.1.1.-), encoded by pmad:BAY61_15975 or hyb:Q5W_19790 or pre:PCA10_13750 or ppun:PP4_19720 or mro:MROS_2738 or pfib:PI93_003135 or paut:Pdca_49040 or acit:HPK19_04135 or lcv:FBA2_05595 or sti:Sthe_3439 or bcew:DM40_5616 or pen:PSEEN3111 or tro:trd_A0087 or psw:LK03_07150 or pagh:NIES204_35430 or ppw:PputW619_1463 or psv:PVLB_22120 or idi:CWC33_10415 or mvc:MSVAZ_2437 or ppg:PputGB1_1490 or dpt:Deipr_2219.